AGORA2 Bacteroides stercoris ERR2230062: Biotin metabolism
Organism: Bacteroides stercoris ERR2230062
3 reactions and 4 genes.

1. 8-amino-7-oxononanoate synthase, EC 2.3.1.47
   L-alanine + H+ + Pimeloyl-CoA <-> 8-Amino-7-oxononanoate + CO2 + CoA  (cytosol)
   Genes: ERR2230062.contigs.RAST.CDS.3046 or ERR2230062.contigs.RAST.CDS.893

2. adenosylmethionine-8-amino-7-oxononanoate transaminase, EC 2.6.1.62
   8-Amino-7-oxononanoate + S-Adenosyl-L-methionine <-> S-Adenosyl-4-methylthio-2-oxobutanoate + 7,8-Diaminononanoate  (cytosol)
   Genes: ERR2230062.contigs.RAST.CDS.3045

3. dethiobiotin synthase, EC 6.3.3.3
   ATP + CO2 + 7,8-Diaminononanoate -> ADP + Dethiobiotin + 3 H+ + phosphate  (cytosol)
   Genes: ERR2230062.contigs.RAST.CDS.3049

Genes: ERR2230062.contigs.RAST.CDS.3045, ERR2230062.contigs.RAST.CDS.3046, ERR2230062.contigs.RAST.CDS.893, ERR2230062.contigs.RAST.CDS.3049